Organism: Chlamydomonas reinhardtii
Source: MapMan bin assignment (MapMan 3, JGI v5.5)

Genes assigned to this bin (4):
CHLRE_04g216950v5 CHLRE_07g335300v5 CHLRE_10g438050v5 CHLRE_11g467723v5

MapMan bin: lipid metabolism > FA synthesis and FA elongation > ketoacyl ACP synthase
Identifier: 11.1.3
Parent bin: lipid metabolism > FA synthesis and FA elongation
